Carbohydrate-active enzymes of one genome, by CAZy family (locus or protein name [GenBank protein]).
Glycoside Hydrolases (GH) in 3 proteins; GlycosylTransferases (GT) in 14 proteins; Carbohydrate Esterases (CE) in 1 proteins

GH3 (1): AR462_03565 [AMS12581.1]
GH23 (1): AR462_02035 [AMS12306.1]
GHnc (1): AR462_02320 [AMS12782.1]
GT2 (3): AR462_01720 [AMS12252.1]; AR462_01110 [AMS12138.1]; AR462_02265 [AMS12351.1]
GT4 (4): AR462_01705 [AMS12250.1]; AR462_01725 [AMS12253.1]; AR462_02105 [AMS12319.1]; AR462_01745 [AMS12256.1]
GT19 (1): AR462_01630 [AMS12235.1]
GT28 (1): AR462_02095 [AMS12317.1]
GT30 (1): AR462_00440 [AMS12013.1]
GT51 (2): AR462_04110 [AMS12683.1]; AR462_00980 (fragment) [AMS12114.1]
GT119 (2): AR462_01420 [AMS12196.1]; AR462_02090 [AMS12316.1]
CE11 (1): AR462_01290 [AMS12172.1]

This is Rickettsia prowazekii Naples-1.